Organism: Beta vulgaris
Source: MapMan bin assignment (PLAZA 5.0)

Genes assigned to this bin (8):
EL10Ac4g08942, EL10Ac4g10122, EL10Ac3g07465, EL10Ac4g10167, EL10Ac9g21430, EL10Ac1g00074, EL10Ac6g13903, EL10Ac2g03829

MapMan bin: Solute transport > carrier-mediated transport > DMT superfamily > solute transporter (NIPA)
Identifier: 24.2.1.4
Parent bin: Solute transport > carrier-mediated transport > DMT superfamily
